CDP-diacylglycerol biosynthesis in Reinekea thalattae

Class: Phospholipid metabolism. Proteins placed by automatic annotation (unreviewed entries).

Sub-pathway: CDP-diacylglycerol from sn-glycerol 3-phosphate
Step 1 of 3: glycerol-3-phosphate 1-O-acyltransferase (EC 2.3.1.15). Genes: plsB (FME95_04260, A0A5C8ZAD5)
  sn-glycerol 3-phosphate + an acyl-CoA = a 1-acyl-sn-glycero-3-phosphate + CoA [RHEA:15325]
Step 2 of 3: 1-acylglycerol-3-phosphate O-acyltransferase (EC 2.3.1.51). Genes: FME95_09930 (A0A5C8ZC13)
  a 1-acyl-sn-glycero-3-phosphate + an acyl-CoA = a 1,2-diacyl-sn-glycero-3-phosphate + CoA [RHEA:19709]
Step 3 of 3: phosphatidate cytidylyltransferase (EC 2.7.7.41). Genes: FME95_05955 (A0A5C8Z9X6)
  a 1,2-diacyl-sn-glycero-3-phosphate + CTP + H(+) = a CDP-1,2-diacyl-sn-glycerol + diphosphate [RHEA:16229]
